One subsystem of EMBL GEMs Dokdonia donghaensis DSW 1, a genome-scale metabolic model of Dokdonia donghaensis DSW 1: 24 reactions and 9 genes.
The model file names no subsystems; reactions are grouped by the subsystem or pathway that their identifiers have in BiGG, VMH, KEGG or MetaCyc, so a group may be only a fragment of its pathway.

1. Calcium / sodium antiporter (1:1)
   Calcium [cytosol] + Sodium [periplasm] <-> Sodium [cytosol] + Calcium [periplasm]
   Genes: WP_035324504.1

2. Chloride transport out via proton antiport (2:1) (periplasm)
   H+ [cytosol] + 2 Chloride [periplasm] -> 2 Chloride [cytosol] + H+ [periplasm]

3. Cobalt (Co+2) transport out via proton antiport (periplasm)
   Co2+ [cytosol] + H+ [periplasm] -> H+ [cytosol] + Co2+ [periplasm]
   Genes: WP_035328486.1

4. Copper transport in via permease (no H+)
   Cu2+ [periplasm] -> Cu2+ [cytosol]

5. Iron (II) transport via ABC system (periplasm)
   ATP [cytosol] + H2O [cytosol] + Fe2+ [periplasm] -> ADP [cytosol] + Fe2+ [cytosol] + H+ [cytosol] + Phosphate [cytosol]
   Genes: WP_035327478.1

6. Magnesium (Mg+2) ABC transporter (ubtake, periplasm), EC 3.6.3.2
   ATP [cytosol] + H2O [cytosol] + Magnesium [periplasm] -> ADP [cytosol] + H+ [cytosol] + Magnesium [cytosol] + Phosphate [cytosol]
   Genes: WP_035325979.1

7. Manganese (Mn+2) transport out via proton antiport (periplasm)
   Mn2+ [cytosol] + H+ [periplasm] -> H+ [cytosol] + Mn2+ [periplasm]
   Genes: WP_035328486.1

8. Sodium transport out via proton antiport (cytoplasm to periplasm)
   Sodium [cytosol] + H+ [periplasm] -> H+ [cytosol] + Sodium [periplasm]
   Genes: WP_035326162.1

9. Ammonia reversible transport (periplasm)
   Ammonium [periplasm] <-> Ammonium [cytosol]
   Genes: none (spontaneous)

10. Nickle (Ni+2) transport out via proton antiport (periplasm)
   Nickel [cytosol] + H+ [periplasm] -> H+ [cytosol] + Nickel [periplasm]
   Genes: WP_035328486.1

11. Nitrate transport in via nitrite antiport (periplasm)
   Nitrite [cytosol] + Nitrate [periplasm] -> Nitrate [cytosol] + Nitrite [periplasm]

12. O2 transport via diffusion (periplasm)
   O2 [periplasm] <-> O2 [cytosol]
   Genes: none (spontaneous)

13. Salmochelin S4 Fe III transport via ABC system periplasm
   ATP [cytosol] + H2O [cytosol] + Salmochelin-S4-Fe-III [periplasm] -> ADP [cytosol] + H+ [cytosol] + Phosphate [cytosol] + Salmochelin-S4-Fe-III [cytosol]

14. Salmochelin S4 Fe III reduction Fe III unloading
   Reduced riboflavin + 2 Salmochelin-S4-Fe-III -> 2 Fe2+ + 2 H+ + Riboflavin + 2 Salmochelin-S4  (cytosol)

15. Salmochelin S4 transport secretion periplasm
   H+ [periplasm] + Salmochelin-S4 [periplasm] -> H+ [cytosol] + Salmochelin-S4 [extracellular space]

16. Sulfate transport in via proton symport (periplasm to cytoplasm)
   H+ [periplasm] + Sulfate [periplasm] -> H+ [cytosol] + Sulfate [cytosol]

17. Thiosulfate transport via ABC system (periplasm), EC 3.6.3.25
   ATP [cytosol] + H2O [cytosol] + Thiosulfate [periplasm] -> ADP [cytosol] + H+ [cytosol] + Phosphate [cytosol] + Thiosulfate [cytosol]

18. Cadmium (Cd+2) transport out via proton antiport (periplasm)
   Cadmium [cytosol] + H+ [periplasm] -> H+ [cytosol] + Cadmium [periplasm]
   Genes: WP_035328486.1

19. Cadmium (+2) transport in via permease (no H+)
   Cadmium [periplasm] -> Cadmium [cytosol]

20. Potassium transport in via proton symport (periplasm)
   H+ [periplasm] + Potassium [periplasm] -> H+ [cytosol] + Potassium [cytosol]
   Genes: WP_035325202.1 or WP_035325288.1

21. Potassium transport out via proton antiport (periplasm)
   Potassium [cytosol] + H+ [periplasm] -> H+ [cytosol] + Potassium [periplasm]
   Genes: WP_052111715.1

22. Zinc (Zn+2) ABC transporter, efflux (periplasm), EC 3.6.3.5
   ATP [cytosol] + H2O [cytosol] + Zinc [cytosol] -> ADP [cytosol] + H+ [cytosol] + Phosphate [cytosol] + Zinc [periplasm]
   Genes: WP_035325020.1

23. Zinc transport in via permease (no H+)
   Zinc [periplasm] -> Zinc [cytosol]

24. Zinc (Zn+2) transport out via proton antiport (periplasm)
   Zinc [cytosol] + H+ [periplasm] -> H+ [cytosol] + Zinc [periplasm]
   Genes: WP_035328486.1

Subsystem: Inorganic Ion Transport and Metabolism